# Oxidative phosphorylation - Brachypodium distachyon (stiff brome)
KEGG pathway bdi00190
Organism: Brachypodium distachyon (stiff brome) (Eukaryotes > Plants > Monocots > Grass family)
Derived from the reference map by orthology, which does not show that the pathway is active here.
Class: Metabolism > Energy metabolism

[Reactions]
Succinate + Quinone => Fumarate + Hydroquinone. Quinone + Succinate <=> Hydroquinone + Fumarate (R02164, EC 1.3.5.1). Catalysed by succinate dehydrogenase (ubiquinone) flavoprotein subunit: 100823502, 100831380; succinate dehydrogenase (ubiquinone) iron-sulfur subunit: 100839755, 100841750; succinate dehydrogenase (ubiquinone) cytochrome b560 subunit: 100828671, 100845567; succinate dehydrogenase (ubiquinone) subunit 4: 100825203, 100846386.
Ubiquinone + NADH + H+ => Ubiquinol + NAD+. Ubiquinone + NADH + H+ + 4 H+ <=> Ubiquinol + NAD+ + 4 H+ (R11945, EC 7.1.1.2). Catalysed by NADH dehydrogenase (ubiquinone) Fe-S protein 1: 100844331; NADH dehydrogenase (ubiquinone) Fe-S protein 7: 100827781; NADH dehydrogenase (ubiquinone) Fe-S protein 8: 100845125; NADH dehydrogenase (ubiquinone) flavoprotein 1: 100824830; NADH dehydrogenase (ubiquinone) flavoprotein 2: 100845688; NAD(P)H-quinone oxidoreductase subunit 1: ndhA (6439808); NAD(P)H-quinone oxidoreductase subunit 2: 106865720, ndhB (6439820), ndhB (6439822); NAD(P)H-quinone oxidoreductase subunit 3: ndhC (6439845); NAD(P)H-quinone oxidoreductase subunit 4: ndhD (6439837); NAD(P)H-quinone oxidoreductase subunit 4L: ndhE (6439824); NAD(P)H-quinone oxidoreductase subunit 5: ndhF (6439789); NAD(P)H-quinone oxidoreductase subunit 6: ndhG (6439825); NAD(P)H-quinone oxidoreductase subunit H: ndhH (6439817); NAD(P)H-quinone oxidoreductase subunit I: ndhI (6439807); NAD(P)H-quinone oxidoreductase subunit J: ndhJ (6439868); NAD(P)H-quinone oxidoreductase subunit K: ndhK (6439869).
Ubiquinone + Succinate <=> Ubiquinol + Fumarate (R13223, EC 1.3.5.1). Catalysed by succinate dehydrogenase (ubiquinone) flavoprotein subunit: 100823502, 100831380; succinate dehydrogenase (ubiquinone) iron-sulfur subunit: 100839755, 100841750.

[Other genes on the map]
100833859: NADH dehydrogenase [ubiquinone] iron-sulfur protein 4, mitochondrial [K03937]
100838927: NADH dehydrogenase [ubiquinone] iron-sulfur protein 5-B [K03938]
100833291: NADH dehydrogenase [ubiquinone] iron-sulfur protein 6, mitochondrial [K03939]
100844878: NADH dehydrogenase [ubiquinone] 1 alpha subcomplex subunit 1 [K03945]
100829755: NADH dehydrogenase [ubiquinone] 1 alpha subcomplex subunit 2 [K03946]
100833812: NADH dehydrogenase [ubiquinone] 1 alpha subcomplex subunit 2 [K03946]
100827411: probable NADH dehydrogenase [ubiquinone] 1 alpha subcomplex subunit 5, mitochondrial [K03949]
100845666: NADH dehydrogenase [ubiquinone] 1 alpha subcomplex subunit 6 [K03950]
100825754: NADH dehydrogenase [ubiquinone] 1 alpha subcomplex subunit 8-A [K03952]
100831041: NADH dehydrogenase [ubiquinone] 1 alpha subcomplex subunit 9, mitochondrial [K03953]
100827000: acyl carrier protein 1, mitochondrial [K03955]
100832273: acyl carrier protein 2, mitochondrial [K03955]
100844879: acyl carrier protein 2, mitochondrial [K03955]
100843484: probable NADH dehydrogenase [ubiquinone] 1 alpha subcomplex subunit 12 [K11352]
100843297: NADH dehydrogenase [ubiquinone] 1 alpha subcomplex subunit 13-B [K11353]
100828733: NADH dehydrogenase [ubiquinone] 1 beta subcomplex subunit 7 [K03963]
100836008: NADH dehydrogenase [ubiquinone] 1 beta subcomplex subunit 9 [K03965]
100839536: NADH dehydrogenase [ubiquinone] 1 beta subcomplex subunit 10-B [K03966]
100822518: external alternative NAD(P)H-ubiquinone oxidoreductase B1, mitochondrial [K03885; EC 1.6.5.9]
100822935: external alternative NAD(P)H-ubiquinone oxidoreductase B3, mitochondrial [K03885; EC 1.6.5.9]
100823664: internal alternative NAD(P)H-ubiquinone oxidoreductase A1, mitochondrial [K03885; EC 1.6.5.9]
100830084: internal alternative NAD(P)H-ubiquinone oxidoreductase A1, mitochondrial [K03885; EC 1.6.5.9]
100834628: external alternative NAD(P)H-ubiquinone oxidoreductase B2, mitochondrial [K03885; EC 1.6.5.9]
100835132: cytochrome b-c1 complex subunit Rieske, mitochondrial [K00411; EC 7.1.1.8]
100843417: cytochrome b-c1 complex subunit Rieske, mitochondrial [K00411; EC 7.1.1.8]
100822260: cytochrome c1-2, heme protein, mitochondrial [K00413]
100827916: cytochrome b-c1 complex subunit 6 [K00416]
100828312: uncharacterized protein LOC100828312 [K00416]
100836205: cytochrome b-c1 complex subunit 6 [K00416]
100833047: cytochrome b-c1 complex subunit 7 [K00417]
100836279: cytochrome b-c1 complex subunit 7 [K00417]
100822849: cytochrome b-c1 complex subunit 9 [K00419]
100843969: protoheme IX farnesyltransferase, mitochondrial [K02257; EC 2.5.1.141]
100822958: putative cytochrome c oxidase subunit 5b-like [K02265]
100825852: putative cytochrome c oxidase subunit 5b-like [K02265]
104581877: cytochrome c oxidase subunit 6a, mitochondrial [K02266]
100821563: cytochrome c oxidase subunit 6b-2 isoform X2 [K02267]
100822057: cytochrome c oxidase subunit 6b-1 [K02267]
100824775: cytochrome c oxidase subunit 6b-1 [K02267]
100832596: cytochrome c oxidase subunit 6b-3 [K02267]
100822912: cytochrome c oxidase assembly protein COX11, mitochondrial [K02258]
100832063: cytochrome c oxidase assembly protein COX15 [K02259; EC 1.17.99.9]
104583834: cytochrome c oxidase copper chaperone 2 [K02260]
100826637: cytochrome c [K08738]
100826967: cytochrome c [K08738]
100828258: uncharacterized protein LOC100828258 [K02111; EC 7.1.2.2, 7.2.2.1]
atpA (6439769): ATP synthase CF1 alpha subunit [K02111; EC 7.1.2.2, 7.2.2.1]
atpB (6439896): ATP synthase CF1 beta subunit [K02112; EC 7.1.2.2, 7.2.2.1]
100824663: ATP synthase subunit gamma, chloroplastic [K02115]
100828294: ATP synthase delta chain, chloroplastic [K02113]
atpE (6439847): ATP synthase CF1 epsilon subunit [K02114]
100827337: ATP synthase subunit c, chloroplastic [K02108]
atpI (6439835): ATP synthase CF0 A subunit [K02108]
100825720: ATP synthase subunit b', chloroplastic [K02109]
atpF (6439854): ATP synthase CF0 B subunit [K02109]
atpH (6439782): ATP synthase CF0 C subunit [K02110]
100835839: ATP synthase subunit beta, mitochondrial [K02133; EC 7.1.2.2]
100843462: ATP synthase subunit beta, mitochondrial [K02133; EC 7.1.2.2]
100834028: ATP synthase subunit gamma, mitochondrial [K02136]
100839796: ATP synthase subunit delta', mitochondrial [K02134]
100830125: ATP synthase subunit epsilon, mitochondrial [K02135]
100828292: ATP synthase subunit O, mitochondrial [K02137]
104582115: LOW QUALITY PROTEIN: uncharacterized protein LOC104582115 [K02126]
100840446: ATP synthase subunit d, mitochondrial [K02138]
100844960: ATP synthase subunit d, mitochondrial [K02138]
100836330: uncharacterized protein LOC100836330 [K02140]
100837484: uncharacterized protein LOC100837484 [K02140]
100837180: V-type proton ATPase catalytic subunit A [K02145; EC 7.1.2.2]
100842214: V-type proton ATPase catalytic subunit A [K02145; EC 7.1.2.2]
100835507: V-type proton ATPase subunit B 1 [K02147]
100844274: V-type proton ATPase subunit B 2 [K02147]
100845199: V-type proton ATPase subunit B 2 [K02147]
100841325: V-type proton ATPase subunit C [K02148]
100824203: V-type proton ATPase subunit D [K02149]
100824871: V-type proton ATPase subunit D [K02149]
100834093: V-type proton ATPase subunit E [K02150]
100841638: V-type proton ATPase subunit E [K02150]
100846709: V-type proton ATPase subunit E [K02150]
100829903: V-type proton ATPase subunit F [K02151]
100832330: V-type proton ATPase subunit F [K02151]
100843047: V-type proton ATPase subunit G1 [K02152]
100844839: V-type proton ATPase subunit G1 [K02152]
100825489: probable V-type proton ATPase subunit H [K02144]
100830607: V-type proton ATPase subunit a1 [K02154]
100835973: V-type proton ATPase subunit a3 [K02154]
100845312: V-type proton ATPase subunit a3 [K02154]
100828139: V-type proton ATPase 16 kDa proteolipid subunit [K02155]
100830963: V-type proton ATPase 16 kDa proteolipid subunit [K02155]
100832644: V-type proton ATPase 16 kDa proteolipid subunit [K02155]
100842593: V-type proton ATPase 16 kDa proteolipid subunit [K02155]
100846505: V-type proton ATPase subunit c''2 [K03661]
100827887: probable V-type proton ATPase subunit d [K02146]
100824828: V-type proton ATPase subunit e1 [K02153]
100823279: ATPase 2, plasma membrane-type [K01535; EC 7.1.2.1]
100828641: plasma membrane ATPase 1 [K01535; EC 7.1.2.1]
100829684: ATPase 6, plasma membrane-type isoform X1 [K01535; EC 7.1.2.1]
100830974: ATPase 10, plasma membrane-type [K01535; EC 7.1.2.1]
100831040: ATPase 8, plasma membrane-type [K01535; EC 7.1.2.1]
100841001: plasma membrane ATPase 1 [K01535; EC 7.1.2.1]
100844944: plasma membrane ATPase 1 [K01535; EC 7.1.2.1]
100846063: plasma membrane ATPase [K01535; EC 7.1.2.1]
100846640: plasma membrane ATPase 3 isoform X1 [K01535; EC 7.1.2.1]
100821009: soluble inorganic pyrophosphatase isoform X2 [K01507; EC 3.6.1.1]
100821202: soluble inorganic pyrophosphatase 4 [K01507; EC 3.6.1.1]
100825313: soluble inorganic pyrophosphatase 1 [K01507; EC 3.6.1.1]
100829807: soluble inorganic pyrophosphatase 6, chloroplastic [K01507; EC 3.6.1.1]
100835404: soluble inorganic pyrophosphatase [K01507; EC 3.6.1.1]
100837956: soluble inorganic pyrophosphatase [K01507; EC 3.6.1.1]
100842635: soluble inorganic pyrophosphatase 4 [K01507; EC 3.6.1.1]

[Compounds on the reference map, across all species]
H2O; ATP; NAD+; NADH; Oxygen; ADP; Orthophosphate; Diphosphate; Succinate; H+; Fumarate; Triphosphate

[Modules complete in this genome]
NAD(P)H:quinone oxidoreductase, chloroplasts and cyanobacteria (M00145)
Succinate dehydrogenase (ubiquinone) (M00148)
F-type ATPase, prokaryotes and chloroplasts (M00157)
